Riboflavin biosynthesis in Tepidanaerobacter syntrophicus

Class: Cofactor biosynthesis. Proteins placed by automatic annotation (unreviewed entries).

Sub-pathway: 2-hydroxy-3-oxobutyl phosphate from D-ribulose 5-phosphate
Step 1 of 1: 3,4-dihydroxy-2-butanone-4-phosphate synthase (EC 4.1.99.12); GTP cyclohydrolase II (EC 3.5.4.25). Genes: ribBA (TSYNT_9135, A0A0U9HGR5)
  D-ribulose 5-phosphate = (2S)-2-hydroxy-3-oxobutyl phosphate + formate + H(+) [RHEA:18457]
  GTP + 4 H2O = 2,5-diamino-6-hydroxy-4-(5-phosphoribosylamino)-pyrimidine + formate + 2 phosphate + 3 H(+) [RHEA:23704]

Sub-pathway: 5-amino-6-(D-ribitylamino)uracil from GTP
Step 2 of 4: diaminohydroxyphosphoribosylaminopyrimidine deaminase (EC 3.5.4.26); 5-amino-6-(5-phosphoribosylamino)uracil reductase (EC 1.1.1.193). Genes: TSYNT_9133 (A0A0U9HIC0)
  2,5-diamino-6-hydroxy-4-(5-phosphoribosylamino)-pyrimidine + H2O + H(+) = 5-amino-6-(5-phospho-D-ribosylamino)uracil + NH4(+) [RHEA:21868]
  5-amino-6-(5-phospho-D-ribitylamino)uracil + NADP(+) = 5-amino-6-(5-phospho-D-ribosylamino)uracil + NADPH + H(+) [RHEA:17845]

Sub-pathway: riboflavin from 2-hydroxy-3-oxobutyl phosphate and 5-amino-6-(D-ribitylamino)uracil
Step 1 of 2: 6,7-dimethyl-8-ribityllumazine synthase (EC 2.5.1.78). Genes: ribH (TSYNT_9136, A0A0U9HGI8)
  (2S)-2-hydroxy-3-oxobutyl phosphate + 5-amino-6-(D-ribitylamino)uracil = 6,7-dimethyl-8-(1-D-ribityl)lumazine + phosphate + 2 H2O + H(+) [RHEA:26152]
